EMBL GEMs Ancylobacter rudongensis CGMCC 1 1761: Vitamins and Cofactor Biosynthesis
Organism: Ancylobacter rudongensis CGMCC 1 1761
7 reactions and 5 genes.
The model file names no subsystems; reactions are grouped by the subsystem or pathway that their identifiers have in BiGG, VMH, KEGG or MetaCyc, so a group may be only a fragment of its pathway.

reaction | equation | compartment | EC | gene rule | PMID
Acyl Carrier Protein Synthase | CoA + H2O -> 2 H+ + Pantetheine 4'-phosphate + Adenosine 3',5'-bisphosphate | cytosol | 3.6.1.- | WP_091435976.1 | -
Hydroxymethylpyrimidine kinase (CTP) | 4-Amino-5-hydroxymethyl-2-methylpyrimidine + CTP -> 4-Amino-2-methyl-5-phosphomethylpyrimidine + CDP + H+ | cytosol | - | WP_091436472.1 | -
Hydroxymethylpyrimidine kinase (UTP) | 4-Amino-5-hydroxymethyl-2-methylpyrimidine + UTP -> 4-Amino-2-methyl-5-phosphomethylpyrimidine + H+ + UDP | cytosol | - | WP_091436472.1 | -
Hydroxymethylpyrimidine kinase (GTP) | 4-Amino-5-hydroxymethyl-2-methylpyrimidine + GTP -> 4-Amino-2-methyl-5-phosphomethylpyrimidine + GDP + H+ | cytosol | - | WP_091436472.1 | -
Phosphopantothenate-cysteine ligase | D-4'-Phosphopantothenate + CTP + L-Cysteine -> N-((R)-4-Phosphopantothenoyl)-L-cysteine + CDP + H+ + Phosphate | cytosol | 6.3.2.5 | WP_091438026.1 | -
Oxygen Independent coproporphyrinogen-III oxidase | 2 S-Adenosyl-L-methionine + Coproporphyrinogen III + 2 NADPH + 2 Ferredoxin (oxidized form 4:2) -> 2 CO2 + 2 5'-Deoxyadenosine + 2 H+ + 2 L-Methionine + 2 NADP+ + Protoporphyrinogen IX + 2 Ferredoxin (reduced form 4:2) | cytosol | - | WP_091439983.1 | -
2C-methyl-D-erythritol 2,4 cyclodiphosphate dehydratase | 2-C-methyl-D-erythritol 2,4-cyclodiphosphate + H+ + Ferredoxin (reduced form 4:2) -> 1-hydroxy-2-methyl-2-(E)-butenyl 4-diphosphate + H2O + Ferredoxin (oxidized form 4:2) | cytosol | - | WP_091441801.1 | -